Lipid metabolism > glycerolipid biosynthesis > cardiolipin
Trochodendron aralioides, MapMan bin assignment (PLAZA 5.0)

Identifier: 5.2.8
Parent bin: Lipid metabolism > glycerolipid biosynthesis
Child terms with annotated genes: Lipid metabolism > glycerolipid biosynthesis > cardiolipin > cardiolipin synthase (1); Lipid metabolism > glycerolipid biosynthesis > cardiolipin > cardiolipin deacylase (2)

Lipid metabolism > glycerolipid biosynthesis > cardiolipin > cardiolipin synthase (1):
TAR624G0375

Lipid metabolism > glycerolipid biosynthesis > cardiolipin > cardiolipin deacylase (2):
- TAR376G0386
- TAR628G0735
